LPS lipid A biosynthesis in Maridesulfovibrio salexigens DSM 2638

Class: Bacterial outer membrane biogenesis. Proteins placed by automatic annotation (unreviewed entries).

Member: glucosamine-1-phosphate N-acetyltransferase (EC 2.3.1.157); UDP-N-acetylglucosamine diphosphorylase (EC 2.7.7.23). Genes: glmU (Desal_3452, C6BSP4)
  alpha-D-glucosamine 1-phosphate + acetyl-CoA = N-acetyl-alpha-D-glucosamine 1-phosphate + CoA + H(+) [RHEA:13725]
  N-acetyl-alpha-D-glucosamine 1-phosphate + UTP + H(+) = UDP-N-acetyl-alpha-D-glucosamine + diphosphate [RHEA:13509]
Member: UDP-3-O-(3-hydroxymyristoyl)glucosamine N-acyltransferase (EC 2.3.1.191). Genes: lpxD (Desal_2522, C6BY48)
  a UDP-3-O-[(3R)-3-hydroxyacyl]-alpha-D-glucosamine + a (3R)-hydroxyacyl-[ACP] = a UDP-2-N,3-O-bis[(3R)-3-hydroxyacyl]-alpha-D-glucosamine + holo-[ACP] + H(+) [RHEA:53836]
Member: lipid-A-disaccharide synthase (EC 2.4.1.182). Genes: lpxB (Desal_0987, C6C0B8)
  a lipid X + a UDP-2-N,3-O-bis[(3R)-3-hydroxyacyl]-alpha-D-glucosamine = a lipid A disaccharide + UDP + H(+) [RHEA:67828]
